Phosphatidylserine biosynthesis in Aquarana catesbeiana

Class: Phospholipid metabolism. Proteins placed by automatic annotation (unreviewed entries).

Member: L-serine-phosphatidylethanolamine phosphatidyltransferase (EC 2.7.8.29). Genes: AB205_0014080 (A0A2G9RAY4)
  a 1,2-diacyl-sn-glycero-3-phosphoethanolamine + L-serine = a 1,2-diacyl-sn-glycero-3-phospho-L-serine + ethanolamine [RHEA:27606]
  a 1,2-diacyl-sn-glycero-3-phosphocholine + L-serine = a 1,2-diacyl-sn-glycero-3-phospho-L-serine + choline [RHEA:45088]
